Organism: Chlorobaculum limnaeum. Proteins placed by automatic annotation (unreviewed entries).

Sub-pathway: CDP-diacylglycerol from sn-glycerol 3-phosphate
Step 3 of 3: phosphatidate cytidylyltransferase (EC 2.7.7.41). Genes: BIU88_01030 (A0A1D8D257)
  a 1,2-diacyl-sn-glycero-3-phosphate + CTP + H(+) = a CDP-1,2-diacyl-sn-glycerol + diphosphate [RHEA:16229]

Pathway: CDP-diacylglycerol biosynthesis (phospholipid metabolism) in Chlorobaculum limnaeum.
